A KEGG organism pathway
Organism: Alkalihalobacillus phoenicis (Prokaryotes > Bacteria > Bacilli > Alkalihalobacillus)
Derived from the reference map by orthology, which does not show that the pathway is active here.
Only part of this genome's gene assignments is listed here.

[Reactions]
* NADP+ => NADPH. Isocitrate + NADP+ <=> 2-Oxoglutarate + CO2 + NADPH + H+ (R00267, EC 1.1.1.42). Catalysed by isocitrate dehydrogenase: icd (AA0017_02270).
* NADP+ => NADPH. 6-Phospho-D-gluconate + NADP+ <=> D-Ribulose 5-phosphate + CO2 + NADPH + H+ (R01528, EC 1.1.1.44). Catalysed by 6-phosphogluconate dehydrogenase: gnd (AA0017_14140), gndA (AA0017_17170).

This pathway is Glutathione metabolism - Alkalihalobacillus phoenicis.
KEGG pathway aphe00480
Class: Metabolism > Metabolism of other amino acids
